AGORA2 Gardnerella vaginalis JCP7672: Fructose and mannose metabolism
Organism: Gardnerella vaginalis JCP7672
4 reactions and 4 genes.
Reactions are grouped by the subsystem they have in other AGORA2 strains.

reaction | equation | compartment | EC | gene rule | PMID
D-Fructose-6-phosphate D-erythrose-4-phosphate-lyase | D-Fructose 6-phosphate + phosphate -> Acetyl phosphate + D-Erythrose 4-phosphate + H2O | cytoplasm | 4.1.2.22 | HMPREF1575_RS00540 | -
D-Fructose 1-Phosphate D-Glyceraldehyde-3-Phosphate-Lyase | D-Fructose 1-phosphate <-> Dihydroxyacetone phosphate + D-Glyceraldehyde | cytoplasm | 4.1.2.13 | HMPREF1575_RS00805 | -
Alpha-galactosidase (EC 3.2.1.22) | H2O + mannotriose (beta-1,4) <-> D-Galactose + Melibiose | cytoplasm | 3.2.1.22 | HMPREF1575_RS00220 | -
xylose isomerase | D-glucose <-> D-Fructose | cytoplasm | 5.3.1.5 | HMPREF1575_RS02480 | -